Organism: Aciduliprofundum boonei T469. Proteins placed by automatic annotation (unreviewed entries).

Member: ribonucleoside-diphosphate reductase (EC 1.17.4.1). Genes: Aboo_0916 (B5IH00), Aboo_1160 (D3TA40)
  a 2'-deoxyribonucleoside 5'-diphosphate + [thioredoxin]-disulfide + H2O = a ribonucleoside 5'-diphosphate + [thioredoxin]-dithiol [RHEA:23252]

Pathway: DNA replication (genetic information processing) in Aciduliprofundum boonei T469.
